Predicted complex ABHD18-CABP1-CABP2
Organism: Homo sapiens
Complex Portal accession: CPX-20461

Components:
ABHD18 (UniProt B7WP89)
CABP2 (Calcium-binding protein 2, UniProt Q9NPB3)
CABP1 (Calcium-binding protein 1, UniProt Q9NZU7)

hu.MAP: huMAP3_14282.1
Evidence: machine learning method evidence used in automatic assertion (ECO:0008004)